Gut microbiome atlas model msp_1206: Sphingolipid metabolism
Organism: unclassified Clostridiales 2 (metagenomic species pangenome msp_1206)
4 reactions.
The model file names no subsystems; reactions are grouped by the subsystem or pathway that their identifiers have in BiGG, VMH, KEGG or MetaCyc, so a group may be only a fragment of its pathway.

1. beta-D-Galactosyl-1,4-beta-D-glucosylceramide galactohydrolase, EC 3.2.1.23
   H2O + LacCer -> beta D-Galactose + Glucocerebroside  (cytosol)

2. Acylneuraminyl hydrolase, EC 3.2.1.18
   H2O + GM4 -> Neu5Ac + Cerebroside  (cytosol)

3. beta-D-Galactosyl-1,4-beta-D-glucosylceramide galactohydrolase, EC 3.2.1.23
   H2O + LacCer -> Galactose + Glucocerebroside  (cytosol)

4. Digalactosylceramide galactohydrolase, EC 3.2.1.22
   H2O + Digalactosylceramide -> Galactose + Cerebroside  (cytosol)